Glycine biosynthesis in Tritonibacter horizontis

Class: Amino-acid biosynthesis. Proteins placed by automatic annotation (unreviewed entries).

Sub-pathway: glycine from L-serine
Step 1 of 1: glycine hydroxymethyltransferase (EC 2.1.2.1). Genes: glyA1 (TRIHO_38880, A0A132BSM4)
  (6R)-5,10-methylene-5,6,7,8-tetrahydrofolate + glycine + H2O = (6S)-5,6,7,8-tetrahydrofolate + L-serine [RHEA:15481]
